Runx1t1
Organism: Rattus norvegicus (translated from human by orthology)
Modification: phosphorylation
Evidence: text mining, prediction, high-throughput screens or automatic expansion of pathway diagrams; not curated as such by hand; the effect may be indirect

Proteins and sites reported downstream:
Rb1: Ser772 [REACH; PMID 30300583]; Thr813 [REACH; PMID 30300583]
Rela: Ser535 [Sparser; PMID 20188669]